Organism: Oryza sativa Kitaake
Source: MapMan bin assignment (PLAZA 5.0)

Genes assigned to this bin (1):
- OsKitaake03g269800

MapMan bin: RNA processing > organelle machinery > RNA modification > C-to-U RNA editing > PPR-type RNA editing factor activities > RNA editing factor (SEL1/PDM1)
Identifier: 16.11.3.3.4.39
Parent bin: RNA processing > organelle machinery > RNA modification > C-to-U RNA editing > PPR-type RNA editing factor activities
